MapMan bin: Protein modification > phosphorylation > CAMK protein kinase superfamily > SNF1-related SnRK1 kinase complex > regulatory subunit beta
Species: Sequoiadendron giganteum
Database: MapMan bin assignment (PLAZA 5.0)
Identifier: 18.4.5.1.2
Parent bin: Protein modification > phosphorylation > CAMK protein kinase superfamily > SNF1-related SnRK1 kinase complex

Genes assigned to this bin (1):
- SEGI_21925
